MapMan bin: Redox homeostasis > glutathione-based redox regulation > glutathione S-transferase activities
Species: Zoysia japonica ssp. nagirizaki
Database: MapMan bin assignment (PLAZA 5.0)
Identifier: 10.3.3
Parent bin: Redox homeostasis > glutathione-based redox regulation
Child terms with annotated genes: Redox homeostasis > glutathione-based redox regulation > glutathione S-transferase activities > class zeta glutathione S-transferase (2); Redox homeostasis > glutathione-based redox regulation > glutathione S-transferase activities > class tau glutathione S-transferase (50); Redox homeostasis > glutathione-based redox regulation > glutathione S-transferase activities > class phi glutathione S-transferase (16); Redox homeostasis > glutathione-based redox regulation > glutathione S-transferase activities > class lambda glutathione S-transferase (3); Redox homeostasis > glutathione-based redox regulation > glutathione S-transferase activities > class TCHQD glutathione S-transferase (1)

Redox homeostasis > glutathione-based redox regulation > glutathione S-transferase activities > class zeta glutathione S-transferase (2):
Zjn_sc00017.1.g02920.1.sm.mkhc, Zjn_sc00028.1.g00310.1.sm.mkhc

Redox homeostasis > glutathione-based redox regulation > glutathione S-transferase activities > class tau glutathione S-transferase (50):
Zjn_sc00003.1.g02890.1.am.mk, Zjn_sc00006.1.g06370.1.sm.mk, Zjn_sc00008.1.g05550.1.am.mk, Zjn_sc00008.1.g06590.1.am.mk, Zjn_sc00009.1.g01030.1.sm.mkhc, Zjn_sc00011.1.g00560.1.am.mk, Zjn_sc00012.1.g04210.1.sm.mkhc, Zjn_sc00013.1.g06330.1.sm.mk, Zjn_sc00014.1.g06650.1.am.mk, Zjn_sc00018.1.g03040.1.sm.mk, Zjn_sc00019.1.g03170.1.am.mk, Zjn_sc00025.1.g01780.1.sm.mkhc, Zjn_sc00029.1.g02940.1.am.mk, Zjn_sc00032.1.g00970.1.am.mk, Zjn_sc00033.1.g02020.1.am.mk, Zjn_sc00034.1.g01250.1.sm.mk, Zjn_sc00034.1.g01260.1.am.mk, Zjn_sc00034.1.g01270.1.am.mk, Zjn_sc00042.1.g00930.1.am.mk, Zjn_sc00051.1.g02240.1.am.mk, Zjn_sc00053.1.g00430.1.am.mk, Zjn_sc00053.1.g00460.1.sm.mk, Zjn_sc00053.1.g00480.1.sm.mk, Zjn_sc00053.1.g00490.1.am.mkhc, Zjn_sc00053.1.g00500.1.am.mk,
Zjn_sc00053.1.g00510.1.am.mkhc, Zjn_sc00061.1.g00880.1.sm.mk, Zjn_sc00067.1.g00030.1.am.mkhc, Zjn_sc00068.1.g02420.1.sm.mk, Zjn_sc00068.1.g02430.1.am.mkhc, Zjn_sc00089.1.g00070.1.am.mk, Zjn_sc00102.1.g01430.1.am.mk, Zjn_sc00102.1.g01440.1.sm.mkhc, Zjn_sc00102.1.g01450.1.sm.mk, Zjn_sc00102.1.g01460.1.am.mkhc, Zjn_sc00102.1.g01480.1.am.mkhc, Zjn_sc00102.1.g01490.1.am.mkhc, Zjn_sc00102.1.g01500.1.sm.mk, Zjn_sc00102.1.g01510.1.am.mkhc, Zjn_sc00102.1.g01520.1.am.mkhc, Zjn_sc00102.1.g01530.1.sm.mkhc, Zjn_sc00104.1.g00620.1.am.mk, Zjn_sc00104.1.g00650.1.am.mk, Zjn_sc00104.1.g00660.1.am.mk, Zjn_sc00142.1.g00070.1.sm.mk, Zjn_sc00143.1.g00610.1.am.mk, Zjn_sc00167.1.g00190.1.am.mk, Zjn_sc00173.1.g00020.1.am.mk, Zjn_sc05613.1.g00010.1.sm.mk, Zjn_sc06307.1.g00010.1.am.mk

Redox homeostasis > glutathione-based redox regulation > glutathione S-transferase activities > class phi glutathione S-transferase (16):
Zjn_sc00002.1.g15370.1.sm.mkhc Zjn_sc00002.1.g15390.1.sm.mkhc Zjn_sc00003.1.g13200.1.sm.mkhc Zjn_sc00003.1.g13210.1.sm.mkhc Zjn_sc00005.1.g00260.1.am.mkhc Zjn_sc00005.1.g00290.1.sm.mkhc Zjn_sc00005.1.g00370.1.sm.mk Zjn_sc00005.1.g00380.1.sm.mk Zjn_sc00009.1.g10970.1.sm.mkhc Zjn_sc00024.1.g01020.1.am.mk Zjn_sc00033.1.g01100.1.sm.mkhc Zjn_sc00034.1.g01970.1.am.mkhc Zjn_sc00089.1.g01050.1.sm.mk Zjn_sc00166.1.g00240.1.am.mk Zjn_sc00166.1.g00270.1.am.mk Zjn_sc00166.1.g00280.1.am.mk

Redox homeostasis > glutathione-based redox regulation > glutathione S-transferase activities > class lambda glutathione S-transferase (3):
- Zjn_sc00002.1.g05760.1.sm.mkhc
- Zjn_sc00003.1.g04280.1.sm.mkhc
- Zjn_sc00003.1.g04300.1.am.mk

Redox homeostasis > glutathione-based redox regulation > glutathione S-transferase activities > class TCHQD glutathione S-transferase (1):
Zjn_sc00058.1.g02300.1.am.mkhc
